2529380.3 (emmamglass/ProbioticsAndWomensHealth): Biosynthesis of 12-, 14- and 16-membered macrolides
Organism: Kosakonia quasisacchari
4 reactions and 1 gene.
The model file names no subsystems; reactions are grouped by the subsystem or pathway that their identifiers have in BiGG, VMH, KEGG or MetaCyc, so a group may be only a fragment of its pathway.
The model names genes by KEGG entries, such as sma:SAVERM_943. These are probably homologs, not this organism's own genes.

1. R06483 (rxn15629_c)
   Isobutyryl-CoA + 5 L-methylmalonyl-CoA + 9 NADPH + 21 H+ + 7 Malonyl-CoA <=> 6,8a-Seco-6,8a-deoxy-5-oxoavermectin ''1b'' aglycone + 6 H2O + 9 NADP + 13 CoA + 12 CO2  (cytosol)
   Genes: sma:SAVERM_943

2. R06482 (rxn15627_c)
   9 NADPH + 21 H+ + 7 Malonyl-CoA + Isobutyryl-CoA + 5 L-methylmalonyl-CoA <=> 6,8a-Seco-6,8a-deoxy-5-oxoavermectin ''2b'' aglycone + 5 H2O + 9 NADP + 13 CoA + 12 CO2  (cytosol)
   Genes: sma:SAVERM_943

3. R06480 (rxn15623_c)
   2-Methylbutyryl-CoA + 9 NADPH + 21 H+ + 7 Malonyl-CoA + 5 L-methylmalonyl-CoA <=> 6,8a-Seco-6,8a-deoxy-5-oxoavermectin ''2a'' aglycone + 5 H2O + 9 NADP + 13 CoA + 12 CO2  (cytosol)
   Genes: sma:SAVERM_943

4. R06481 (rxn15625_c)
   9 NADPH + 21 H+ + 7 Malonyl-CoA + 2-Methylbutyryl-CoA + 5 L-methylmalonyl-CoA <=> 6,8a-Seco-6,8a-deoxy-5-oxoavermectin ''1a'' aglycone + 6 H2O + 9 NADP + 13 CoA + 12 CO2  (cytosol)
   Genes: sma:SAVERM_943